Pathway: Chloroalkane and chloroalkene degradation - Halioglobus maricola
KEGG pathway halc00625
Organism: Halioglobus maricola (Prokaryotes > Bacteria > other Gammaproteobacteria > Halioglobus)
Genes are placed on KEGG's reference pathway by orthology. The organism may not use every step.
Class: Metabolism > Xenobiotics biodegradation and metabolism

[Reactions]
- 1,2-Dichloroethane => 2-Chloroethanol. 1,2-Dichloroethane + H2O <=> 2-Chloroethanol + Hydrochloric acid (R05284, EC 3.8.1.5). Catalysed by haloalkane dehalogenase: EY643_07960, EY643_13770.
- Chloroacetaldehyde => Chloroacetic acid. Chloroacetaldehyde + NAD+ + H2O <=> Chloroacetic acid + NADH + H+ (R05286, EC 1.2.1.3). Catalysed by aldehyde dehydrogenase (NAD+): EY643_05570, EY643_12590.
- trans-1,3-Dichloropropene => trans-3-Chloro-2-propene-1-ol. trans-1,3-Dichloropropene + H2O <=> trans-3-Chloro-2-propene-1-ol + Hydrochloric acid (R05367, EC 3.8.1.5). Catalysed by haloalkane dehalogenase: EY643_07960, EY643_13770.
- trans-3-Chloro-2-propene-1-ol => trans-3-Chloroallyl aldehyde. trans-3-Chloro-2-propene-1-ol + NAD+ <=> trans-3-Chloroallyl aldehyde + NADH + H+ (R05233, EC 1.1.1.1). Catalysed by S-(hydroxymethyl)glutathione dehydrogenase / alcohol dehydrogenase: EY643_08130.
- trans-3-Chloroallyl aldehyde => trans-3-Chloroacrylic acid. trans-3-Chloroallyl aldehyde + H2O <=> trans-3-Chloroacrylic acid + 2 H+ (R05237, EC 1.2.1.3). Catalysed by aldehyde dehydrogenase (NAD+): EY643_05570, EY643_12590.
- cis-1,3-Dichloropropene => cis-3-Chloro-2-propene-1-ol. cis-1,3-Dichloropropene + H2O <=> cis-3-Chloro-2-propene-1-ol + Hydrochloric acid (R05368, EC 3.8.1.5). Catalysed by haloalkane dehalogenase: EY643_07960, EY643_13770.
- cis-3-Chloro-2-propene-1-ol => cis-3-Chloroallyl aldehyde. cis-3-Chloro-2-propene-1-ol + NAD+ <=> cis-3-Chloroallyl aldehyde + NADH + H+ (R05234, EC 1.1.1.1). Catalysed by S-(hydroxymethyl)glutathione dehydrogenase / alcohol dehydrogenase: EY643_08130.
- cis-3-Chloroallyl aldehyde => cis-3-Chloroacrylic acid. cis-3-Chloroallyl aldehyde + H2O <=> cis-3-Chloroacrylic acid + 2 H+ (R05238, EC 1.2.1.3). Catalysed by aldehyde dehydrogenase (NAD+): EY643_05570, EY643_12590.
